L-methionine biosynthesis via salvage pathway in [Ruminococcus] lactaris ATCC 29176

Class: Amino-acid biosynthesis. Proteins placed by automatic annotation (unreviewed entries).

Other members. Genes: mtnN (RUMLAC_01921, B5CR22)
